Organism: Brassica oleracea var. oleracea
Source: Boleracea_oleraceaCyc enzyme list, placed on PMN pathways by enzyme name (computationally predicted pathway/genome database)

Reactions in order:
1. chlorophyll a + 3 H+ => pheophytin a + Mg2+ (EC 4.99.1.10)
   enzyme: magnesium dechelatase, encoded by Bo7g108340, Bo3g165670, Bo6g002180, Bo7g009890
2. pheophytin a + H2O => pheophorbide a + phytol + 2 H+ (EC 3.1.1.14)
   enzyme: Chlorophyllase, encoded by Bo9g059330, Bo2g120670, Bo5g027670
   enzyme: pheophytinase a, encoded by Bo00851s080, Bo2g011560, Bo9g152420, Bo3g009350, Bo7g110120, Bo00955s030, Bo1g005590
3. pheophorbide a + dioxygen + 2 reduced ferredoxin [iron-sulfur] cluster + 2 H+ => epoxypheophorbide a + H2O + 2 oxidized ferredoxin [iron-sulfur] cluster
   enzyme: pheophorbide a oxygenase, encoded by Bo3g041950, Bo1g063840, Bo1g040370
4. epoxypheophorbide a + H2O => red chlorophyll catabolite (spontaneous)
5. red chlorophyll catabolite + 2 reduced ferredoxin [iron-sulfur] cluster + 2 H+ => primary fluorescent chlorophyll catabolite + 2 oxidized ferredoxin [iron-sulfur] cluster (EC 1.3.7.12)
   enzyme: red chlorophyll catabolite reductase, encoded by Bo1g005060

Genes (18): Bo7g108340, Bo3g165670, Bo6g002180, Bo7g009890, Bo9g059330, Bo00851s080, Bo2g011560, Bo2g120670, Bo9g152420, Bo3g009350, Bo7g110120, Bo00955s030, Bo5g027670, Bo1g005590, Bo3g041950, Bo1g063840, Bo1g040370, Bo1g005060

The pathway described above is: chlorophyll a degradation II

Identifier: PWY-6927
Pathway class: Chlorophyll a Degradation
Linked pathways: chlorophyll a -> chlorophyll cycle
Evidence in the reference record: computational

Summary (from the reference record of this pathway):
General Background Chlorophyll degradation, corresponding to the loss of green color, is an integral part of leaf senescence and fruit ripening [PMID 16113212, 15012204, 10767575, 12675736]. Chlorophyll degradation may follow one of two routes, likely depending on the physiogical context in which it occurs. This pathway, chlorophyll a degradation II, begins in the chloroplast and may be the primary route for chlorophyll degradation in senescing leaves in Arabidopsis thaliana col and other species, such as broccoli (Brassica oleracea) [PMID 19304936, 20727617]. Meanwhile, the chlorophyll a degradation I pathway may be cytosolic and may operate during fruit senescence and in response to pathogens and wounding [PMID 15598807, 18633118]. Both of these pathways appear to lead to the production of a colourless, blue-fluorescing intermediate (primary fluorescent chlorophyll catabolite or pFCC) via the formation of a red chlorophyll catabolite (RCC). Following export of pFCC from the chloroplast, the final steps of chlorophyll catabolism are species-specific and involve a diversity of modifications of pFCC before the catabolites are finally stored in the vacuole in the form of a nonfluorescent chlorophyll catabolite, or NCCs [PMID 15012204, 16448336]. NCCs share a common tetrapyrrolic skeleton with an oxygenolytically opened porphyrin macrocycle, with peripheral, species-specific modification at several side chains within different NCCs. The final conversion of modified FCCs to NCCs is a non-enzymatic reaction catalyzed by the acidic vacuolar pH. About This Pathway In this route of chlorophyll degradation, the magnesium is removed from chlorophyll a prior to the dephytylation step. The first enzyme in this pathway has not been discovered to date, but the pheophyinase (PPH) enzyme catalyzing the second reaction in Arabidopsis thaliana col has been identified and characterized [PMID 19304936]. Evidence for this alternative route was collected after it was observed that the two chlorophyllases that catalyze the first step of the chlorophyll a degradation I variant pathway are not required for chlorophyll breakdown during leaf senescence in Arabidopsis thaliana col [PMID 17996203]. It was also noted that PPH transcript levels are upregulated in senescing Arabidopsis leaves [PMID 19304936]. The next two steps, which are shared by both variant pathways, are decisive in the loss of green colour. The ring-opening of, and production of the first identifiable colourless product pFCC from pheophorbide a requires two proteins from gerontoplasts membranes and stroma. Opening of the ring through oxygenolysis of pheophorbide a is catalyzed by the membrane-localized, nonheme iron-containing monooxygenase, pheophorbide a oxygenase (PaO) which yields red bilin RCC. This compound is channeled to RCCR which further reduces it to form pFCC. Both enzymes use reduced ferredoxin as immediate electron donor [PMID 15012204].
